A KEGG organism pathway
Organism: Pseudomonas marginalis (Prokaryotes > Bacteria > other Gammaproteobacteria > Pseudomonas)
The steps and any description are KEGG's general ones. This genome's genes are matched to them by orthology.
Only part of this genome's gene assignments is listed here.

[Reactions]
- Succinate + Quinone => Fumarate + Hydroquinone. Quinone + Succinate <=> Hydroquinone + Fumarate (R02164, EC 1.3.5.1). Catalysed by succinate dehydrogenase flavoprotein subunit: sdhA (U0037_09085); succinate dehydrogenase cytochrome b subunit: sdhC (U0037_09075); succinate dehydrogenase membrane anchor subunit: sdhD (U0037_09080).
- Ubiquinone + NADH + H+ => Ubiquinol + NAD+. Ubiquinone + NADH + H+ + 4 H+ <=> Ubiquinol + NAD+ + 4 H+ (R11945, EC 7.1.1.2). Catalysed by NADH-quinone oxidoreductase subunit E: nuoE (U0037_19085); NADH-quinone oxidoreductase subunit F: nuoF (U0037_19090); NADH-quinone oxidoreductase subunit G: nuoG (U0037_19095); NADH-quinone oxidoreductase subunit H: nuoH (U0037_19100); NADH-quinone oxidoreductase subunit I: nuoI (U0037_19105); NADH-quinone oxidoreductase subunit J: nuoJ (U0037_19110); NADH-quinone oxidoreductase subunit K: nuoK (U0037_19115); NADH-quinone oxidoreductase subunit L: nuoL (U0037_19120); NADH-quinone oxidoreductase subunit M: nuoM (U0037_19125); NADH-quinone oxidoreductase subunit N: nuoN (U0037_19130).

[Other genes on the map]
- ccoN (U0037_22815): cytochrome-c oxidase, cbb3-type subunit I [K00404; EC 7.1.1.9]
- ccoO (U0037_22840): cytochrome-c oxidase, cbb3-type subunit II [K00405]
- ccoP (U0037_22830): cytochrome c oxidase cbb3-type subunit III [K00406]
- ccoP (U0037_22850): cytochrome c oxidase cbb3-type subunit III [K00406]
- U0037_22845: CcoQ/FixQ family Cbb3-type cytochrome c oxidase assembly chaperone [K00407]
- petA (U0037_04250): ubiquinol-cytochrome c reductase iron-sulfur subunit [K00411; EC 7.1.1.8]
- cydB (U0037_09535): cytochrome bd ubiquinol oxidase subunit II [K00426; EC 7.1.1.7]
- cydB (U0037_26835): cytochrome bd ubiquinol oxidase subunit II [K00426; EC 7.1.1.7]
- ppk1 (U0037_29700): polyphosphate kinase [K00937; EC 2.7.4.1]
- ppa (U0037_09540): inorganic pyrophosphatase [K01507; EC 3.6.1.1]
- ppa (U0037_27350): inorganic pyrophosphatase [K01507; EC 3.6.1.1]
- atpB (U0037_30760): F-type H+-transporting ATPase subunit a [K02108]
- atpE (U0037_30755): F-type H+-transporting ATPase subunit c [K02110]
- atpA (U0037_30740): F-type H+/Na+-transporting ATPase subunit alpha [K02111; EC 7.1.2.2, 7.2.2.1]
- atpD (U0037_30730): F-type H+/Na+-transporting ATPase subunit beta [K02112; EC 7.1.2.2, 7.2.2.1]
- U0037_30725: F0F1 ATP synthase subunit epsilon [K02114]
- atpG (U0037_30735): F-type H+-transporting ATPase subunit gamma [K02115]
- cyoE (U0037_00330): heme o synthase [K02257; EC 2.5.1.141]
- cyoE (U0037_25730): heme o synthase [K02257; EC 2.5.1.141]
- ctaD (U0037_00295): cytochrome c oxidase subunit I [K02274; EC 7.1.1.9]
- coxB (U0037_00290): cytochrome c oxidase subunit II [K02275; EC 7.1.1.9]
- cyoA (U0037_25750): cytochrome o ubiquinol oxidase subunit II [K02297; EC 7.1.1.3]
- cyoB (U0037_25745): cytochrome o ubiquinol oxidase subunit I [K02298; EC 7.1.1.3]
- U0037_25740: cytochrome o ubiquinol oxidase subunit III [K02299]
- cyoD (U0037_25735): cytochrome o ubiquinol oxidase subunit IV [K02300]
- U0037_07545: cache domain-containing protein [K08738]
- ppk2 (U0037_16590): polyphosphate kinase [K22468; EC 2.7.4.34]

Name of this pathway: Oxidative phosphorylation - Pseudomonas marginalis
KEGG pathway pmab00190
Class: Metabolism > Energy metabolism

[Modules complete in this genome]
- Cytochrome c oxidase, cbb3-type (M00156)
- NADH:quinone oxidoreductase, prokaryotes (M00144)
- Succinate dehydrogenase, prokaryotes (M00149)
- Cytochrome bc1 complex respiratory unit (M00151)
- Cytochrome c oxidase, prokaryotes (M00155)
- Cytochrome o ubiquinol oxidase (M00417)
- F-type ATPase, prokaryotes and chloroplasts (M00157)
